Protein modification > glycosylation > N-linked glycosylation > dolichol-phosphate-linked oligosaccharide precursor assembly > alpha-1,2-mannosyltransferase (ALG11)
Setaria italica, MapMan bin assignment (PLAZA 5.0)

Identifier: 18.1.1.4.5
Parent bin: Protein modification > glycosylation > N-linked glycosylation > dolichol-phosphate-linked oligosaccharide precursor assembly

Genes assigned to this bin (1):
- Seita.3G368900
